Dimethylallyl diphosphate biosynthesis in Corynebacterium pollutisoli

Class: Isoprenoid biosynthesis. Proteins placed by automatic annotation (unreviewed entries).

Sub-pathway: dimethylallyl diphosphate from (2E)-4-hydroxy-3-methylbutenyl diphosphate
Step 1 of 1: 4-hydroxy-3-methylbut-2-enyl diphosphate reductase (EC 1.17.7.4). Genes: ispH (SAMN06295981_2192, A0A1X7K2Z7)
  dimethylallyl diphosphate + 2 oxidized [2Fe-2S]-[ferredoxin] + H2O = (2E)-4-hydroxy-3-methylbut-2-enyl diphosphate + 2 reduced [2Fe-2S]-[ferredoxin] + 2 H(+) [RHEA:24825]
  isopentenyl diphosphate + 2 oxidized [2Fe-2S]-[ferredoxin] + H2O = (2E)-4-hydroxy-3-methylbut-2-enyl diphosphate + 2 reduced [2Fe-2S]-[ferredoxin] + 2 H(+) [RHEA:24488]

Sub-pathway: dimethylallyl diphosphate from isopentenyl diphosphate
Step 1 of 1: isopentenyl-diphosphate Delta-isomerase (EC 5.3.3.2). Genes: idi (SAMN06295981_0262, A0A1X7HZF4)
  isopentenyl diphosphate = dimethylallyl diphosphate [RHEA:23284]
